A KEGG organism pathway
Organism: Leucobacter luti (Prokaryotes > Bacteria > Actinomycetota > Leucobacter)
Projected from a reference pathway through KEGG orthologs, so not all of it need apply to this organism.

## Reaction sequence 1 (genes listed for only part of it)
1) L-Aspartate => 4-Phospho-L-aspartate. ATP + L-Aspartate <=> ADP + 4-Phospho-L-aspartate (R00480, EC 2.7.2.4). Catalysed by aspartate kinase: K1X41_07075.
2) 4-Phospho-L-aspartate => L-Aspartate 4-semialdehyde. L-Aspartate 4-semialdehyde + Orthophosphate + NADP+ <=> 4-Phospho-L-aspartate + NADPH + H+ (R02291, EC 1.2.1.11). Catalysed by aspartate-semialdehyde dehydrogenase: K1X41_07070.
3) L-Aspartate 4-semialdehyde => (2S,4S)-4-Hydroxy-2,3,4,5-tetrahydrodipicolinate. L-Aspartate 4-semialdehyde + Pyruvate <=> (2S,4S)-4-Hydroxy-2,3,4,5-tetrahydrodipicolinate + H2O (R10147, EC 4.3.3.7). Catalysed by 4-hydroxy-tetrahydrodipicolinate synthase: dapA (K1X41_04020).
4) (2S,4S)-4-Hydroxy-2,3,4,5-tetrahydrodipicolinate => 2,3,4,5-Tetrahydrodipicolinate. Reaction R04198 or R04199. No gene is listed for this step.
5) 2,3,4,5-Tetrahydrodipicolinate => N-Succinyl-2-L-amino-6-oxoheptanedioate. Succinyl-CoA + 2,3,4,5-Tetrahydrodipicolinate + H2O <=> CoA + N-Succinyl-2-L-amino-6-oxoheptanedioate (R04365, EC 2.3.1.117). Catalysed by 2,3,4,5-tetrahydropyridine-2,6-dicarboxylate N-succinyltransferase: dapD (K1X41_03670).
6) N-Succinyl-2-L-amino-6-oxoheptanedioate <=> N-Succinyl-LL-2,6-diaminoheptanedioate. N-Succinyl-LL-2,6-diaminoheptanedioate + 2-Oxoglutarate <=> N-Succinyl-2-L-amino-6-oxoheptanedioate + L-Glutamate (R04475, EC 2.6.1.17). Catalysed by N-succinyldiaminopimelate aminotransferase: K1X41_07765.
7) N-Succinyl-LL-2,6-diaminoheptanedioate => LL-2,6-Diaminoheptanedioate. N-Succinyl-LL-2,6-diaminoheptanedioate + H2O <=> Succinate + LL-2,6-Diaminoheptanedioate (R02734, EC 3.5.1.18). Catalysed by succinyl-diaminopimelate desuccinylase: dapE (K1X41_03665).
8) LL-2,6-Diaminoheptanedioate <=> meso-2,6-Diaminoheptanedioate (R02735, EC 5.1.1.7). Catalysed by diaminopimelate epimerase: dapF (K1X41_03930).
9) meso-2,6-Diaminoheptanedioate => L-Lysine. meso-2,6-Diaminoheptanedioate <=> L-Lysine + CO2 (R00451, EC 4.1.1.20). Catalysed by diaminopimelate decarboxylase: lysA (K1X41_05335), lysA (K1X41_10815), lysA (K1X41_13960).

## Further reactions
  L-2-Amino-6-oxoheptanedioate <=> meso-2,6-Diaminoheptanedioate. meso-2,6-Diaminoheptanedioate + NADP+ + H2O <=> L-2-Amino-6-oxoheptanedioate + Ammonia + NADPH + H+ (R02755, EC 1.4.1.16). Catalysed by diaminopimelate dehydrogenase: K1X41_00445.
  meso-2,6-Diaminoheptanedioate => UDP-N-acetylmuramoyl-L-alanyl-gamma-D-glutamyl-meso-2,6-diaminopimelate. ATP + UDP-N-acetylmuramoyl-L-alanyl-D-glutamate + meso-2,6-Diaminoheptanedioate <=> ADP + Orthophosphate + UDP-N-acetylmuramoyl-L-alanyl-gamma-D-glutamyl-meso-2,6-diaminopimelate (R02788, EC 6.3.2.13). Catalysed by UDP-N-acetylmuramoyl-L-alanyl-D-glutamate--2,6-diaminopimelate ligase: K1X41_02760.
  UDP-N-acetylmuramoyl-L-alanyl-gamma-D-glutamyl-meso-2,6-diaminopimelate => UDP-N-acetylmuramoyl-L-alanyl-D-glutamyl-6-carboxy-L-lysyl-D-alanyl-D-alanine. ATP + UDP-N-acetylmuramoyl-L-alanyl-gamma-D-glutamyl-meso-2,6-diaminopimelate + D-Alanyl-D-alanine <=> ADP + Orthophosphate + UDP-N-acetylmuramoyl-L-alanyl-D-glutamyl-6-carboxy-L-lysyl-D-alanyl-D-alanine (R04617, EC 6.3.2.10). Catalysed by UDP-N-acetylmuramoyl-tripeptide--D-alanyl-D-alanine ligase: K1X41_02755.
  L-Homoserine <=> L-Aspartate 4-semialdehyde. L-Homoserine + NAD+ <=> L-Aspartate 4-semialdehyde + NADH + H+ (R01773, EC 1.1.1.3). Catalysed by homoserine dehydrogenase: K1X41_13965.
  L-Homoserine <=> L-Aspartate 4-semialdehyde. L-Homoserine + NADP+ <=> L-Aspartate 4-semialdehyde + NADPH + H+ (R01775, EC 1.1.1.3). Catalysed by homoserine dehydrogenase: K1X41_13965.

The pathway described above: Lysine biosynthesis - Leucobacter luti
KEGG pathway llut00300
Class: Metabolism > Amino acid metabolism
